Organism: Limimaricola cinnabarinus. Proteins placed by automatic annotation (unreviewed entries).

Sub-pathway: sulfite from sulfate
Step 1 of 3: sulfate adenylyltransferase (EC 2.7.7.4); adenylyl-sulfate kinase (EC 2.7.1.25). Genes: cysC (CJ301_13585, A0A2G1ME32)
  sulfate + ATP + H(+) = adenosine 5'-phosphosulfate + diphosphate [RHEA:18133]
  adenosine 5'-phosphosulfate + ATP = 3'-phosphoadenylyl sulfate + ADP + H(+) [RHEA:24152]

Pathway: hydrogen sulfide biosynthesis (sulfur metabolism) in Limimaricola cinnabarinus.
